Organism: Zea mays CML247
Source: MaizeGDB_E2P2_CML247 E2P2 pathway table (computationally predicted pathway/genome database)

Steps:
1. a CDP-diacylglycerol + myo-inositol => a 1-phosphatidyl-1D-myo-inositol + CMP + H+ (EC 2.7.8.11)
   enzyme: CDP-diacylglycerol--inositol 3-phosphatidyltransferase, encoded by Zm00023ab282780, Zm00023ab400670
2. a 1-phosphatidyl-1D-myo-inositol + ATP => a 1-phosphatidyl-1D-myo-inositol 3-phosphate + ADP + H+ (EC 2.7.1.137)
   enzyme: phosphatidylinositol 3-kinase, encoded by Zm00023ab183200, Zm00023ab300200, Zm00023ab416610
3. a 1-phosphatidyl-1D-myo-inositol 3-phosphate + ATP => 1-phosphatidyl-1D-myo-inositol 3,5-bisphosphate + ADP + H+ (EC 2.7.1.150)
   enzyme: 1-phosphatidylinositol-3-phosphate 5-kinase, encoded by Zm00023ab019990, Zm00023ab026940, Zm00023ab043340, Zm00023ab078480, Zm00023ab131250, Zm00023ab150160, Zm00023ab179070, Zm00023ab181960, Zm00023ab208700, Zm00023ab236930, Zm00023ab267650, Zm00023ab277830, Zm00023ab289250, Zm00023ab306540, Zm00023ab321830, Zm00023ab323370, Zm00023ab341090
   follows step 4
4. 1-phosphatidyl-1D-myo-inositol 3,5-bisphosphate + H2O => a 1-phosphatidyl-1D-myo-inositol 3-phosphate + phosphate (EC 3.1.3)
   no enzyme is linked to this step in the database
5. a 1-phosphatidyl-1D-myo-inositol + ATP => a 1-phosphatidyl-1D-myo-inositol 4-phosphate + ADP + H+ (EC 2.7.1.67)
   enzyme: 1-phosphatidylinositol 4-kinase, encoded by Zm00023ab028120, Zm00023ab028130, Zm00023ab030060, Zm00023ab104620, Zm00023ab132040, Zm00023ab173030, Zm00023ab185020, Zm00023ab185030, Zm00023ab222380, Zm00023ab240920, Zm00023ab240930, Zm00023ab286720, Zm00023ab289490, Zm00023ab325660, Zm00023ab342670, Zm00023ab355380, Zm00023ab361950, Zm00023ab391680, Zm00023ab393330, Zm00023ab396290, Zm00023ab396300, Zm00023ab446110, Zm00023ab446760
   follows step 1
6. a 1-phosphatidyl-1D-myo-inositol 4-phosphate + ATP => a 1-phosphatidyl-1D-myo-inositol 4,5-bisphosphate + ADP + H+ (EC 2.7.1.68)
   enzyme: 1-phosphatidylinositol-4-phosphate 5-kinase, encoded by Zm00023ab012530, Zm00023ab018200, Zm00023ab018210, Zm00023ab024680, Zm00023ab039230, Zm00023ab046150, Zm00023ab056120, Zm00023ab056310, Zm00023ab096200, Zm00023ab103550, Zm00023ab113900, Zm00023ab129440, Zm00023ab181400, Zm00023ab222660, Zm00023ab226920, Zm00023ab235560, Zm00023ab324580, Zm00023ab330160, Zm00023ab339280, Zm00023ab401500, Zm00023ab405100
7. a 1-phosphatidyl-1D-myo-inositol 4,5-bisphosphate + ATP => 1-phosphatidyl-1D-myo-inositol 3,4,5-trisphosphate + ADP + H+ (EC 2.7.1.153)
   no enzyme is linked to this step in the database
8. a 1-phosphatidyl-1D-myo-inositol 4-phosphate + ATP => a 1-phosphatidyl-1D-myo-inositol 3,4-bisphosphate + ADP + H+ (EC 2.7.1.154)
   enzyme: phosphatidylinositol-4-phosphate 3-kinase, encoded by Zm00023ab011200
   follows step 5

Genes (67): Zm00023ab282780, Zm00023ab400670, Zm00023ab183200, Zm00023ab300200, Zm00023ab416610, Zm00023ab019990, Zm00023ab026940, Zm00023ab043340, Zm00023ab078480, Zm00023ab131250, Zm00023ab150160, Zm00023ab179070, Zm00023ab181960, Zm00023ab208700, Zm00023ab236930, Zm00023ab267650, Zm00023ab277830, Zm00023ab289250, Zm00023ab306540, Zm00023ab321830, Zm00023ab323370, Zm00023ab341090, Zm00023ab028120, Zm00023ab028130, Zm00023ab030060, Zm00023ab104620, Zm00023ab132040, Zm00023ab173030, Zm00023ab185020, Zm00023ab185030, Zm00023ab222380, Zm00023ab240920, Zm00023ab240930, Zm00023ab286720, Zm00023ab289490, Zm00023ab325660, Zm00023ab342670, Zm00023ab355380, Zm00023ab361950, Zm00023ab391680, Zm00023ab393330, Zm00023ab396290, Zm00023ab396300, Zm00023ab446110, Zm00023ab446760, Zm00023ab012530, Zm00023ab018200, Zm00023ab018210, Zm00023ab024680, Zm00023ab039230, Zm00023ab046150, Zm00023ab056120, Zm00023ab056310, Zm00023ab096200, Zm00023ab103550, Zm00023ab113900, Zm00023ab129440, Zm00023ab181400, Zm00023ab222660, Zm00023ab226920, Zm00023ab235560, Zm00023ab324580, Zm00023ab330160, Zm00023ab339280, Zm00023ab401500, Zm00023ab405100, Zm00023ab011200

Pathway name: 3-phosphoinositide biosynthesis

Identifier: PWY-6352
Synonyms: phosphatidylinositol-3,4-bisphosphate biosynthesis; phosphatidylinositol 3-phosphate biosynthesis; phosphatidylinositol-3,4,5-triphosphate biosynthesis
Pathway class: Phospholipid Biosynthesis
Linked pathways: myo-inositol -> myo-inositol biosynthesis
Evidence in the reference record: computational

Summary (from the reference record of this pathway):
Phosphoinositides play a key role in signal transduction in the eukaryotic cell, transmitting signals from the cell surface to modulate intracellular processes. One well known phosphoinositide pathway produces the secondary messengers D-myo-inositol (1,4,5)-trisphosphate and diacylglycerol and is described in D-myo-inositol (1,4,5)-trisphosphate biosynthesis.

The 3-phosphoinositide pathway described here is another one of the major pathways of intracellular signal transduction. At the center of this pathway are the phosphatidylinositol 3-kinases (PI 3-kinases), enzymes that produce the monophosphate phosphatidylinositol 3-phosphate, the bisphosphate phosphatidylinositol 3,4-bisphosphate and the trisphosphate phosphatidylinositol 3,4,5-trisphosphate, all important compounds in signaling cascades that influences a wide variety of cellular functions.

The 3-phosphoinositide pathway has been implicated in growth factor-dependent mitogenesis, membrane ruffling and glucose uptake, cell proliferation, oncogenic transformation, cell survival, cell migration, and intracellular protein trafficking. [PMID 8086005]. Some of the products of the PI 3-kinases, namely phosphatidylinositol 3,4-bisphosphate and the trisphosphate phosphatidylinositol 3,4,5-trisphosphate, are almost absent in quiescent cells but are produced rapidly upon stimulation by a variety of factors, suggesting a likely function as second messengers. In addition, these compounds do not seem to be substrates for phospholipases C [PMID 2553693], and it has been proposed that they may act via the activation of certain protein kinases such as Akt/RAC/PKB and certain protein kinase C isoforms [PMID 8181054, 7798235].

The enzymes responsible for the generation of 3' phosphoinositides, phosphatidylinositol 3-kinases, have been assigned to three classes based on structural similarity, substrate specificity, and probable mechanism of activation [PMID 9247130].

Class I is composed of heterodimeric enzymes, each containing one catalytic subunit, encoded by PIK3CA, PIK3CB, PIK3CG or PIK3CD, and one regulatory subunit, encoded by PIK3R1, PIK3R2, PIK3R3, PIK3R5 or PIK3R6. Even though all class I enzymes can phosphorylate in vitro phosphatidylinositol, a 1-phosphatidyl-1D-myo-inositol 4-phosphate and a 1-phosphatidyl-1D-myo-inositol 4,5-bisphosphate, only the later is beleived to be the in vivo substrate (EC 2.7.1.153).

Class II enzymes are monomeric proteins that are distinguished by a carboxy-terminal C2 (CalB) Ca2+-binding domain [PMID 9632630], and are encoded by PIK3C2A, PIK3C2B and PIK3C2G. They accept several types of substrates, and are the only mammalian enzyme thought to catalyze EC 2.7.1.154.

Class III enzymes are heterodimeric, composed of a catalytic subunit (PIK3C3) and a regulatory subunit (PIK3R4). These enzymes, which are homologs of the yeast Vps34p protein, can only phosphorylate an L-1-phosphatidyl-inositol (EC 2.7.1.137).
